Nucleotide Metabolism in Labrenzia suaedae DSM 22153
Subsystem of EMBL GEMs Labrenzia suaedae DSM 22153, a genome-scale metabolic model of Labrenzia suaedae DSM 22153. It holds 3 reactions and 3 genes.
The model file names no subsystems; reactions are grouped by the subsystem or pathway that their identifiers have in BiGG, VMH, KEGG or MetaCyc, so a group may be only a fragment of its pathway.

reaction | equation | compartment | EC | gene rule | PMID
ADK2: Adenylate kinase (Inorganic triphosphate) | AMP + Inorganic triphosphate <-> ADP + Diphosphate | cytosol | 2.7.4.3 | WP_073011852.1 | -
CTPS1: CTP synthase  NH3 | ATP + Ammonium + UTP -> ADP + CTP + 2 H+ + Phosphate | cytosol | 6.3.4.2 | WP_073014127.1 | -
MCSNAH: 5-Methylcytosine aminohydrolase | H+ + H2O + 5-Methylcytosine <-> Ammonium + Thymine | cytosol | 3.5.4.1 | WP_084081784.1 | -

Genes: WP_073011852.1, WP_073014127.1, WP_084081784.1